# Other glycan degradation - Paenibacillus elgii
KEGG pathway pelg00511
Organism: Paenibacillus elgii (Prokaryotes > Bacteria > Bacilli > Paenibacillus)
The steps and any description are KEGG's general ones. This genome's genes are matched to them by orthology.
Only part of this genome's gene assignments is listed here.
Class: Metabolism > Glycan biosynthesis and metabolism

Genes:
* ACJ7K1_00595: alpha-L-fucosidase [K01206; EC 3.2.1.51]
